Organism: Oryza sativa ssp. japonica
Source: MapMan bin assignment (PLAZA 5.0)

Genes assigned to this bin (3):
- LOC4345640 (dihydrolipoyllysine-residue acetyltransferase component 4 of pyruvate dehydrogenase complex, chloroplastic)
- LOC4347022 (dihydrolipoyllysine-residue acetyltransferase component 4 of pyruvate dehydrogenase complex, chloroplastic)
- LOC4351678 (dihydrolipoyllysine-residue acetyltransferase component 5 of pyruvate dehydrogenase complex, chloroplastic)

MapMan bin: Lipid metabolism > fatty acid biosynthesis > acetyl-CoA generation > plastidial pyruvate dehydrogenase complex > dihydrolipoamide acetyltransferase component E2
Identifier: 5.1.2.2.2
Parent bin: Lipid metabolism > fatty acid biosynthesis > acetyl-CoA generation > plastidial pyruvate dehydrogenase complex
